Flagellar assembly - Sinorhizobium prairiense
KEGG pathway spre02040
Organism: Sinorhizobium prairiense (Prokaryotes > Bacteria > Alphaproteobacteria > Sinorhizobium)
Derived from the reference map by orthology, which does not show that the pathway is active here.
Only part of this genome's gene assignments is listed here.
Class: Cellular Processes > Cell motility

Genes
  flgB (N0Q91_14720): flagellar basal-body rod protein FlgB [K02387]
  flgC (N0Q91_14715): flagellar basal-body rod protein FlgC [K02388]
  flgG (N0Q91_14705): flagellar basal-body rod protein FlgG [K02392]
  flgH (N0Q91_14685): flagellar L-ring protein FlgH [K02393]
  flgK (N0Q91_14615): flagellar hook-associated protein 1 [K02396]
  flhA (N0Q91_14585): flagellar biosynthesis protein FlhA [K02400]
  flhB (N0Q91_14765): flagellar biosynthesis protein FlhB [K02401]
  fliF (N0Q91_14785): flagellar M-ring protein FliF [K02409]
  fliI (N0Q91_14730): flagellum-specific ATP synthase [K02412; EC 7.4.2.8]
  N0Q91_14750: flagellar motor switch protein FliM [K02416]
  fliP (N0Q91_14675): flagellar biosynthesis protein FliP [K02419]
  N0Q91_18210: amino acid ABC transporter substrate-binding protein [K02424]
  motA (N0Q91_14745): chemotaxis protein MotA [K02556]
  rpoD (N0Q91_05835): RNA polymerase primary sigma factor [K03086]
  rpoN (N0Q91_00315): RNA polymerase sigma-54 factor [K03092]
  rpoN (N0Q91_16025): RNA polymerase sigma-54 factor [K03092]
